Organism: Erwinia mallotivora. Proteins placed by automatic annotation (unreviewed entries).

Sub-pathway: carbamoyl phosphate from L-arginine
Step 1 of 2: arginine deiminase (EC 3.5.3.6). Genes: arcA (BG55_09875, A0A014PX33)
  L-arginine + H2O = L-citrulline + NH4(+) [RHEA:19597]

Pathway: L-arginine degradation via ADI pathway (amino-acid degradation) in Erwinia mallotivora.
